Phosphatidylglycerol biosynthesis in Dyella jiangningensis

Class: Phospholipid metabolism. Proteins placed by automatic annotation (unreviewed entries).

Sub-pathway: phosphatidylglycerol from CDP-diacylglycerol
Step 2 of 2: phosphatidylglycerophosphatase (EC 3.1.3.27). Genes: CA260_04020 (A0A328P945)
  a 1,2-diacyl-sn-glycero-3-phospho-(1'-sn-glycero-3'-phosphate) + H2O = a 1,2-diacyl-sn-glycero-3-phospho-(1'-sn-glycerol) + phosphate [RHEA:33751]
